L-valine degradation in Streptomyces mangrovi

Class: Amino-acid degradation. Proteins placed by automatic annotation (unreviewed entries).

Member: valine dehydrogenase (NAD(+)) (EC 1.4.1.23). Genes: SAMN05192584_12844 (A0A1I4KVF8)
  L-valine + NAD(+) + H2O = 3-methyl-2-oxobutanoate + NH4(+) + NADH + H(+) [RHEA:30763]
